Organism: Brassica rapa
Source: MapMan bin assignment (PLAZA 5.0)

Genes assigned to this bin (4):
BraA10t44592Z, BraA02t09246Z, BraA06t26039Z, BraA09t36509Z

MapMan bin: Solute transport > carrier-mediated transport > IT superfamily > DASS family > dicarboxylate:malate antiporter (DIT)
Identifier: 24.2.7.1.2
Parent bin: Solute transport > carrier-mediated transport > IT superfamily > DASS family
